FMN biosynthesis in Hyella patelloides LEGE 07179

Class: Cofactor biosynthesis. Proteins placed by automatic annotation (unreviewed entries).

Sub-pathway: FMN from riboflavin (ATP route)
Step 1 of 1: riboflavin kinase (EC 2.7.1.26); FAD synthase (EC 2.7.7.2). Genes: ribF (H1P_4740001, A0A563VZD5)
  riboflavin + ATP = FMN + ADP + H(+) [RHEA:14357]
  FMN + ATP + H(+) = FAD + diphosphate [RHEA:17237]
